Fructose and mannose metabolism - Azospirillum brasilense Az39
KEGG pathway abq00051
Organism: Azospirillum brasilense Az39 (Prokaryotes > Bacteria > Alphaproteobacteria > Azospirillum)
Projected from a reference pathway through KEGG orthologs, so not all of it need apply to this organism.
Class: Metabolism > Carbohydrate metabolism

GDP-Man biosynthesis, Fru-6P => GDP-Man (module M01000, complete in this genome)
1. D-Fructose 6-phosphate <=> D-Mannose 6-phosphate. D-Mannose 6-phosphate <=> D-Fructose 6-phosphate (R00772, EC 5.3.1.8). Catalysed by mannose-1-phosphate guanylyltransferase / mannose-6-phosphate isomerase: ABAZ39_33415.
2. D-Mannose 6-phosphate <=> D-Mannose 1-phosphate (R01818, EC 5.4.2.8). Catalysed by phosphomannomutase: ABAZ39_33220.
3. D-Mannose 1-phosphate => GDP-mannose. GTP + D-Mannose 1-phosphate <=> Diphosphate + GDP-mannose (R00885, EC 2.7.7.13). Catalysed by mannose-1-phosphate guanylyltransferase / mannose-6-phosphate isomerase: ABAZ39_33415.

GDP-L-Fuc biosynthesis, GDP-Man => GDP-L-Fuc (module M01016, complete in this genome)
1. GDP-mannose => GDP-4-dehydro-6-deoxy-D-mannose. GDP-mannose <=> GDP-4-dehydro-6-deoxy-D-mannose + H2O (R00888, EC 4.2.1.47). Catalysed by GDPmannose 4,6-dehydratase: ABAZ39_33410.
2. GDP-4-dehydro-6-deoxy-D-mannose => GDP-L-fucose. GDP-L-fucose + NADP+ <=> GDP-4-dehydro-6-deoxy-D-mannose + NADPH + H+ (R05692, EC 1.1.1.271). Catalysed by GDP-L-fucose synthase: ABAZ39_01475, ABAZ39_33320.

Further reactions
  D-Fructose => D-Fructose 6-phosphate. ATP + D-Fructose <=> ADP + D-Fructose 6-phosphate (R00760, EC 2.7.1.4). Catalysed by fructokinase: ABAZ39_03460, ABAZ39_07030.
  D-Fructose 6-phosphate => D-Fructose 1,6-bisphosphate. ATP + D-Fructose 6-phosphate <=> ADP + D-Fructose 1,6-bisphosphate (R00756, EC 2.7.1.11). Catalysed by ATP-dependent phosphofructokinase / diphosphate-dependent phosphofructokinase: ABAZ39_09380.
  D-Fructose 1,6-bisphosphate => D-Fructose 6-phosphate. D-Fructose 1,6-bisphosphate + H2O <=> D-Fructose 6-phosphate + Orthophosphate (R00762, EC 3.1.3.11). Catalysed by fructose-1,6-bisphosphatase II / sedoheptulose-1,7-bisphosphatase: glpX (ABAZ39_07720).
  D-Fructose 6-phosphate <=> D-Fructose 1,6-bisphosphate. Diphosphate + D-Fructose 6-phosphate <=> Orthophosphate + D-Fructose 1,6-bisphosphate (R00764, EC 2.7.1.90). Catalysed by ATP-dependent phosphofructokinase / diphosphate-dependent phosphofructokinase: ABAZ39_09380.
  D-Fructose 1,6-bisphosphate <=> D-Glyceraldehyde 3-phosphate. D-Fructose 1,6-bisphosphate <=> Glycerone phosphate + D-Glyceraldehyde 3-phosphate (R01068, EC 4.1.2.13). Catalysed by fructose-bisphosphate aldolase, class II: ABAZ39_31215; fructose-bisphosphate aldolase, class I: ABAZ39_04705.
  D-Glyceraldehyde 3-phosphate <=> Glycerone phosphate (R01015, EC 5.3.1.1). Catalysed by triosephosphate isomerase (TIM): ABAZ39_08060.
  D-Fructose 1-phosphate <=> Glycerone phosphate + D-Glyceraldehyde (R02568, EC 4.1.2.13). Catalysed by fructose-bisphosphate aldolase, class II: ABAZ39_31215; fructose-bisphosphate aldolase, class I: ABAZ39_04705.
  D-Fructose 1-phosphate => D-Fructose 1,6-bisphosphate. ATP + D-Fructose 1-phosphate <=> ADP + D-Fructose 1,6-bisphosphate (R13203, EC 2.7.1.56). Catalysed by 1-phosphofructokinase: ABAZ39_30155, ABAZ39_31265.
  D-Fructose => D-Fructose 1-phosphate. Protein N(pi)-phospho-L-histidine + D-Fructose <=> Protein histidine + D-Fructose 1-phosphate (R03232, EC 2.7.1.202). Catalysed by fructose PTS system EIIBC or EIIC component: ABAZ39_30150, ABAZ39_31270.
  D-Mannose => D-Mannose 6-phosphate. Protein N(pi)-phospho-L-histidine + D-Mannose <=> Protein histidine + D-Mannose 6-phosphate (R02630, EC 2.7.1.191). Catalysed by mannose PTS system EIIA component: ABAZ39_15150.
  alpha-D-Glucose <=> D-Fructose (R00878, EC 5.3.1.5). Catalysed by xylose isomerase: ABAZ39_29795.
  L-Fuculose 1-phosphate => (S)-Lactaldehyde + Glycerone phosphate. L-Fuculose 1-phosphate <=> Glycerone phosphate + (S)-Lactaldehyde (R02262, EC 4.1.2.17). Catalysed by L-fuculose-phosphate aldolase: ABAZ39_10295.
  D-Allose 6-phosphate <=> D-Allulose 6-phosphate (R09030, EC 5.3.1.6). Catalysed by ribose 5-phosphate isomerase B: ABAZ39_05885.
  L-Fucose => L-Fucono-1,5-lactone. L-Fucose + NAD+ <=> L-Fucono-1,5-lactone + NADH + H+ (R08926, EC 1.1.1.122). Catalysed by D-threo-aldose 1-dehydrogenase: ABAZ39_23185.
  2-Dehydro-3-deoxy-L-fuconate => 2,4-Diketo-3-deoxy-L-fuconate. 2-Dehydro-3-deoxy-L-fuconate + NAD+ <=> 2,4-Diketo-3-deoxy-L-fuconate + NADH + H+ (R10690, EC 1.1.1.434). Catalysed by 2-dehydro-3-deoxy-L-fuconate 4-dehydrogenase: ABAZ39_14890.

Compounds on the reference map, across all species
D-Fructose 6-phosphate; D-Fructose; GDP-mannose; Glycerone phosphate; D-Glyceraldehyde 3-phosphate; D-Mannose; (S)-Lactate; L-Sorbose; alpha-D-Glucose; D-Mannose 6-phosphate; GDP-L-fucose; D-Fructose 1,6-bisphosphate; Mannitol; (S)-Lactaldehyde; Mannan; L-Rhamnose; D-Glyceraldehyde; D-Mannose 1-phosphate; D-Mannitol 1-phosphate; beta-D-Fructose 2,6-bisphosphate; D-Sorbitol; L-Rhamnulose; GDP-D-mannuronate; L-Fucose; D-Fructose 1-phosphate; Sorbitol 6-phosphate; L-Fuculose 1-phosphate; L-Rhamnulose 1-phosphate; GDP-4-dehydro-6-deoxy-D-mannose; Fructan; D-Allose; L-Fuconate; L-Fuculose; (Alginate)n; L-Rhamnonate; L-Rhamnofuranose; 1,4-beta-D-Mannan; Sorbose 1-phosphate; D-Allose 6-phosphate; GDP-6-deoxy-D-talose; L-Fucose 1-phosphate; L-Rhamnono-1,4-lactone; GDP-6-deoxy-D-mannose; beta-D-Fructose 2-phosphate; 2-Dehydro-3-deoxy-L-fuconate; 2-Dehydro-3-deoxy-L-rhamnonate; (beta-D-Mannuronate)n; Oligouronide with 4-deoxy-alpha-L-erythro-hex-4-enopyranuronosyl group; ADP-mannose; 2-(alpha-D-Mannosyl)-3-phosphoglycerate; 2-O-(alpha-D-Mannosyl)-D-glycerate; L-Fucono-1,5-lactone; D-Allulose 6-phosphate; 2,4-Diketo-3-deoxy-L-fuconate; beta-L-Fucopyranose

Modules complete in this genome
  GDP-L-Fuc biosynthesis, GDP-Man => GDP-L-Fuc (M01016)
  GDP-Man biosynthesis, Fru-6P => GDP-Man (M01000)

Related pathways
  Glycolysis / Gluconeogenesis; Galactose metabolism; Ascorbate and aldarate metabolism; Amino sugar and nucleotide sugar metabolism; Pyruvate metabolism
